Fatty acid degradation - Nicotiana attenuata (coyote tobacco)
KEGG pathway nau00071
Organism: Nicotiana attenuata (coyote tobacco) (Eukaryotes > Plants > Eudicots > Nightshade family)
Genes are placed on KEGG's reference pathway by orthology. The organism may not use every step.
Class: Metabolism > Lipid metabolism

beta-Oxidation (module M00087, complete in this genome):
1) Palmitoyl-CoA => trans-Hexadec-2-enoyl-CoA. Palmitoyl-CoA + FAD <=> trans-Hexadec-2-enoyl-CoA + FADH2 (R01279, EC 1.3.3.6, 1.3.8.7). Catalysed by acyl-CoA oxidase: 109209299, 109209023, 109219071, 109233299, 109241670; acyl-CoA dehydrogenase: 109217351.
2) trans-Hexadec-2-enoyl-CoA <=> (S)-3-Hydroxyhexadecanoyl-CoA. (S)-3-Hydroxyhexadecanoyl-CoA <=> trans-Hexadec-2-enoyl-CoA + H2O (R04738, EC 4.2.1.17). Catalysed by enoyl-CoA hydratase: 109210931; enoyl-CoA hydratase/3-hydroxyacyl-CoA dehydrogenase: 109218338, 109214987, 109234185, 109226540, 109241281.
3) (S)-3-Hydroxyhexadecanoyl-CoA <=> 3-Oxopalmitoyl-CoA. (S)-3-Hydroxyhexadecanoyl-CoA + NAD+ <=> 3-Oxopalmitoyl-CoA + NADH + H+ (R04737, EC 1.1.1.211, 1.1.1.35). Catalysed by enoyl-CoA hydratase/3-hydroxyacyl-CoA dehydrogenase: 109218338, 109214987, 109234185, 109226540, 109241281.
4) 3-Oxopalmitoyl-CoA <=> Tetradecanoyl-CoA + Acetyl-CoA. Tetradecanoyl-CoA + Acetyl-CoA <=> CoA + 3-Oxopalmitoyl-CoA (R03991, EC 2.3.1.16). Catalysed by acetyl-CoA acyltransferase 1: 109220668, 109220781.
5) Tetradecanoyl-CoA => trans-Tetradec-2-enoyl-CoA. Tetradecanoyl-CoA + FAD <=> trans-Tetradec-2-enoyl-CoA + FADH2 (R03990, EC 1.3.3.6, 1.3.8.7). Catalysed by acyl-CoA oxidase: 109209299, 109209023, 109219071, 109233299, 109241670; acyl-CoA dehydrogenase: 109217351.
6) trans-Tetradec-2-enoyl-CoA <=> (S)-3-Hydroxytetradecanoyl-CoA. (S)-3-Hydroxytetradecanoyl-CoA <=> trans-Tetradec-2-enoyl-CoA + H2O (R04740, EC 4.2.1.17). Catalysed by enoyl-CoA hydratase: 109210931; enoyl-CoA hydratase/3-hydroxyacyl-CoA dehydrogenase: 109218338, 109214987, 109234185, 109226540, 109241281.
7) (S)-3-Hydroxytetradecanoyl-CoA <=> 3-Oxotetradecanoyl-CoA. (S)-3-Hydroxytetradecanoyl-CoA + NAD+ <=> 3-Oxotetradecanoyl-CoA + NADH (R04739, EC 1.1.1.211, 1.1.1.35). Catalysed by enoyl-CoA hydratase/3-hydroxyacyl-CoA dehydrogenase: 109218338, 109214987, 109234185, 109226540, 109241281.
8) 3-Oxotetradecanoyl-CoA <=> Lauroyl-CoA + Acetyl-CoA. Lauroyl-CoA + Acetyl-CoA <=> CoA + 3-Oxotetradecanoyl-CoA (R03858, EC 2.3.1.16). Catalysed by acetyl-CoA acyltransferase 1: 109220668, 109220781.
9) Lauroyl-CoA => 2-trans-Dodecenoyl-CoA. Lauroyl-CoA + FAD <=> 2-trans-Dodecenoyl-CoA + FADH2 (R03857, EC 1.3.3.6, 1.3.8.7). Catalysed by acyl-CoA oxidase: 109209299, 109209023, 109219071, 109233299, 109241670; acyl-CoA dehydrogenase: 109217351.
10) 2-trans-Dodecenoyl-CoA <=> (S)-3-Hydroxydodecanoyl-CoA. (S)-3-Hydroxydodecanoyl-CoA <=> 2-trans-Dodecenoyl-CoA + H2O (R04170, EC 4.2.1.17). Catalysed by enoyl-CoA hydratase: 109210931; enoyl-CoA hydratase/3-hydroxyacyl-CoA dehydrogenase: 109218338, 109214987, 109234185, 109226540, 109241281.
11) (S)-3-Hydroxydodecanoyl-CoA <=> 3-Oxododecanoyl-CoA. (S)-3-Hydroxydodecanoyl-CoA + NAD+ <=> 3-Oxododecanoyl-CoA + NADH + H+ (R04741, EC 1.1.1.211, 1.1.1.35). Catalysed by enoyl-CoA hydratase/3-hydroxyacyl-CoA dehydrogenase: 109218338, 109214987, 109234185, 109226540, 109241281.
12) 3-Oxododecanoyl-CoA <=> Decanoyl-CoA + Acetyl-CoA. Decanoyl-CoA + Acetyl-CoA <=> CoA + 3-Oxododecanoyl-CoA (R04742, EC 2.3.1.16). Catalysed by acetyl-CoA acyltransferase 1: 109220668, 109220781.
13) Decanoyl-CoA => trans-Dec-2-enoyl-CoA. Decanoyl-CoA + FAD <=> trans-Dec-2-enoyl-CoA + FADH2 (R04754, EC 1.3.3.6, 1.3.8.7). Catalysed by acyl-CoA oxidase: 109209299, 109209023, 109219071, 109233299, 109241670; acyl-CoA dehydrogenase: 109217351.
14) trans-Dec-2-enoyl-CoA <=> (S)-Hydroxydecanoyl-CoA. (S)-Hydroxydecanoyl-CoA <=> trans-Dec-2-enoyl-CoA + H2O (R04744, EC 4.2.1.17). Catalysed by enoyl-CoA hydratase: 109210931; enoyl-CoA hydratase/3-hydroxyacyl-CoA dehydrogenase: 109218338, 109214987, 109234185, 109226540, 109241281.
15) (S)-Hydroxydecanoyl-CoA <=> 3-Oxodecanoyl-CoA. (S)-Hydroxydecanoyl-CoA + NAD+ <=> 3-Oxodecanoyl-CoA + NADH + H+ (R04743, EC 1.1.1.211, 1.1.1.35). Catalysed by enoyl-CoA hydratase/3-hydroxyacyl-CoA dehydrogenase: 109218338, 109214987, 109234185, 109226540, 109241281.
16) 3-Oxodecanoyl-CoA <=> Octanoyl-CoA + Acetyl-CoA. Octanoyl-CoA + Acetyl-CoA <=> CoA + 3-Oxodecanoyl-CoA (R03778, EC 2.3.1.16). Catalysed by acetyl-CoA acyltransferase 1: 109220668, 109220781.
17) Octanoyl-CoA => trans-Oct-2-enoyl-CoA. Octanoyl-CoA + FAD <=> trans-Oct-2-enoyl-CoA + FADH2 (R03777, EC 1.3.3.6, 1.3.8.7). Catalysed by acyl-CoA oxidase: 109209299, 109209023, 109219071, 109233299, 109241670; acyl-CoA dehydrogenase: 109217351.
18) trans-Oct-2-enoyl-CoA <=> (S)-3-Hydroxyoctanoyl-CoA. (S)-3-Hydroxyoctanoyl-CoA <=> trans-Oct-2-enoyl-CoA + H2O (R04746, EC 4.2.1.17). Catalysed by enoyl-CoA hydratase: 109210931; enoyl-CoA hydratase/3-hydroxyacyl-CoA dehydrogenase: 109218338, 109214987, 109234185, 109226540, 109241281.
19) (S)-3-Hydroxyoctanoyl-CoA <=> 3-Oxooctanoyl-CoA. (S)-3-Hydroxyoctanoyl-CoA + NAD+ <=> 3-Oxooctanoyl-CoA + NADH + H+ (R04745, EC 1.1.1.211, 1.1.1.35). Catalysed by enoyl-CoA hydratase/3-hydroxyacyl-CoA dehydrogenase: 109218338, 109214987, 109234185, 109226540, 109241281.
20) 3-Oxooctanoyl-CoA <=> Hexanoyl-CoA + Acetyl-CoA. Hexanoyl-CoA + Acetyl-CoA <=> CoA + 3-Oxooctanoyl-CoA (R04747, EC 2.3.1.16). Catalysed by acetyl-CoA acyltransferase 1: 109220668, 109220781.
21) Hexanoyl-CoA => trans-Hex-2-enoyl-CoA. Hexanoyl-CoA + FAD <=> trans-Hex-2-enoyl-CoA + FADH2 (R04751, EC 1.3.3.6, 1.3.8.7). Catalysed by acyl-CoA oxidase: 109209299, 109209023, 109219071, 109233299, 109241670; acyl-CoA dehydrogenase: 109217351.
22) trans-Hex-2-enoyl-CoA <=> (S)-Hydroxyhexanoyl-CoA. (S)-Hydroxyhexanoyl-CoA <=> trans-Hex-2-enoyl-CoA + H2O (R04749, EC 4.2.1.17). Catalysed by enoyl-CoA hydratase: 109210931; enoyl-CoA hydratase/3-hydroxyacyl-CoA dehydrogenase: 109218338, 109214987, 109234185, 109226540, 109241281.
23) (S)-Hydroxyhexanoyl-CoA <=> 3-Oxohexanoyl-CoA. (S)-Hydroxyhexanoyl-CoA + NAD+ <=> 3-Oxohexanoyl-CoA + NADH + H+ (R04748, EC 1.1.1.211, 1.1.1.35). Catalysed by enoyl-CoA hydratase/3-hydroxyacyl-CoA dehydrogenase: 109218338, 109214987, 109234185, 109226540, 109241281.
24) 3-Oxohexanoyl-CoA <=> Butanoyl-CoA + Acetyl-CoA. Acetyl-CoA + Butanoyl-CoA <=> CoA + 3-Oxohexanoyl-CoA (R01177, EC 2.3.1.16, 2.3.1.9). Catalysed by acetyl-CoA C-acetyltransferase: 109205684, 109228626, 109211968; acetyl-CoA acyltransferase 1: 109220668, 109220781.
25) Butanoyl-CoA => Crotonoyl-CoA. Butanoyl-CoA + FAD <=> FADH2 + Crotonoyl-CoA (R01175, EC 1.3.3.6, 1.3.8.7). Catalysed by acyl-CoA oxidase: 109209299, 109209023, 109219071, 109233299, 109241670; acyl-CoA dehydrogenase: 109217351.
26) Crotonoyl-CoA <=> (S)-3-Hydroxybutanoyl-CoA. (S)-3-Hydroxybutanoyl-CoA <=> Crotonoyl-CoA + H2O (R03026, EC 4.2.1.17). Catalysed by enoyl-CoA hydratase: 109210931; enoyl-CoA hydratase/3-hydroxyacyl-CoA dehydrogenase: 109218338, 109214987, 109234185, 109226540, 109241281.
27) (S)-3-Hydroxybutanoyl-CoA <=> Acetoacetyl-CoA. (S)-3-Hydroxybutanoyl-CoA + NAD+ <=> Acetoacetyl-CoA + NADH + H+ (R01975, EC 1.1.1.35). Catalysed by enoyl-CoA hydratase/3-hydroxyacyl-CoA dehydrogenase: 109218338, 109214987, 109234185, 109226540, 109241281.
28) Acetoacetyl-CoA <=> Acetyl-CoA. 2 Acetyl-CoA <=> CoA + Acetoacetyl-CoA (R00238, EC 2.3.1.16, 2.3.1.9). Catalysed by acetyl-CoA C-acetyltransferase: 109205684, 109228626, 109211968; acetyl-CoA acyltransferase 1: 109220668, 109220781.

Further reactions:
Hexadecanoic acid <=> Palmitoyl-CoA. ATP + Hexadecanoic acid + CoA <=> AMP + Palmitoyl-CoA + Diphosphate (R01280, EC 6.2.1.3). Catalysed by long-chain-fatty-acid---CoA ligase: 109240425, 109209271, 109214536, 109229353, 109242901, 109240823, 109226958, 109228634, 109226557, 109229951.
cis,cis-3,6-Dodecadienoyl-CoA <=> trans,cis-Lauro-2,6-dienoyl-CoA (R04756, EC 5.3.3.8). Catalysed by Delta3-Delta2-enoyl-CoA isomerase: 109219940, 109219659.
Primary alcohol <=> Aldehyde. Primary alcohol + NAD+ <=> Aldehyde + NADH + H+ (R00623, EC 1.1.1.1). Catalysed by S-(hydroxymethyl)glutathione dehydrogenase / alcohol dehydrogenase: 109208045, 109235455, 109208714, 109244125; alcohol dehydrogenase class-P: 109207487, 109210921.
Aldehyde <=> Fatty acid. Aldehyde + NAD+ + H2O <=> Fatty acid + NADH + H+ (R00631, EC 1.2.1.3). Catalysed by aldehyde dehydrogenase (NAD+): 109227124, 109235412, 109226769, 109240285, 109242120; aldehyde dehydrogenase family 7 member A1: 109212832.
Fatty acid => omega-Hydroxy fatty acid. Fatty acid + Oxygen + [Reduced NADPH---hemoprotein reductase] <=> omega-Hydroxy fatty acid + [Oxidized NADPH---hemoprotein reductase] + H2O (R01348, EC 1.14.14.80). Catalysed by long-chain fatty acid omega-monooxygenase: 109223643; long-chain fatty acid omega-monooxygenase: 109226401.

Modules complete in this genome:
beta-Oxidation, acyl-CoA synthesis (M00086)
beta-Oxidation (M00087)
